A KEGG organism pathway
Organism: Bacillus atrophaeus (Prokaryotes > Bacteria > Bacilli > Bacillus)
Derived from the reference map by orthology, which does not show that the pathway is active here.

Reactions:
Geranylgeranyl diphosphate => Prephytoene diphosphate. 2 Geranylgeranyl diphosphate <=> Diphosphate + Prephytoene diphosphate (R02065, EC 2.5.1.32). Catalysed by 15-cis-phytoene synthase: BATR1942_03015.
Prephytoene diphosphate => 15-cis-Phytoene. Prephytoene diphosphate <=> Diphosphate + 15-cis-Phytoene (R04218, EC 2.5.1.32). Catalysed by 15-cis-phytoene synthase: BATR1942_03015.
Prephytoene diphosphate => 15-cis-Phytoene. Prephytoene diphosphate <=> all-trans-Phytoene + Diphosphate (R07270, EC 2.5.1.32). Catalysed by 15-cis-phytoene synthase: BATR1942_03015.

This pathway is Carotenoid biosynthesis - Bacillus atrophaeus.
KEGG pathway bae00906
Class: Metabolism > Metabolism of terpenoids and polyketides
